A KEGG organism pathway
Organism: Beutenbergia cavernae (Prokaryotes > Bacteria > Actinomycetota > Beutenbergia)
Derived from the reference map by orthology, which does not show that the pathway is active here.

Reactions:
  3-Chloro-2-methyldienelactone => 3-Chloro-2-methylmaleylacetate. 3-Chloro-2-methyldienelactone + H2O <=> 3-Chloro-2-methylmaleylacetate (R09220, EC 3.1.1.45). Catalysed by carboxymethylenebutenolidase: Bcav_2276.
  2-Chloro-5-methyl-cis-dienelactone => 2-Chloro-5-methylmaleylacetate. 2-Chloro-5-methyl-cis-dienelactone + H2O <=> 2-Chloro-5-methylmaleylacetate (R09222, EC 3.1.1.45). Catalysed by carboxymethylenebutenolidase: Bcav_2276.

Compounds on the reference map, across all species:
Succinyl-CoA; 4-Hydroxybenzoate; Benzoate; 3,4-Dihydroxybenzoate; Benzaldehyde; Benzoyl-CoA; Benzyl alcohol; 3-Hydroxybenzoate; 4-Hydroxybenzaldehyde; Toluene; 3-Cresol; 4-Cresol; o-Cresol; 4-Sulfobenzoate; 2,3-Dihydroxytoluene; 3-Hydroxybenzaldehyde; 3-Hydroxybenzyl alcohol; 3-Methyl-cis,cis-hexadienedioate; 3-Methylmuconolactone; 4-Methylmuconolactone; Toluene-cis-dihydrodiol; Toluene-4-sulfonate; 4-Sulfobenzyl alcohol; 4-Sulfobenzaldehyde; 4-Methylcatechol; Benzylsuccinate; Benzylsuccinyl-CoA; E-Phenylitaconyl-CoA; (2S)-[(R)-Hydroxy(phenyl)methyl]succinyl-CoA; (S)-2-Benzoylsuccinyl-CoA; 2,4-Dimethylphenol; 2,4-Dichlorotoluene; 4,6-Dichloro-3-methyl-cis-1,2-dihydroxycyclohexa-3,5-diene; 4,6-Dichloro-3-methylcatechol; 3,5-Dichloro-2-methylmuconate; 2-Chloro-5-methyl-cis-dienelactone; 2-Chloro-5-methylmaleylacetate; 5-Methylmaleylacetate; 2-Methyl-3-oxoadipate; 3,5-Dichloro-2-methylmuconolactone; 3-Chloro-2-methyldienelactone; 3-Chloro-2-methylmaleylacetate; 4-Methyl-3-oxoadipate-enol-lactone; 4-Methyl-3-oxoadipate; 4-Hydroxy-3-methylbenzaldehyde; 4-Hydroxy-3-methylbenzoate; 4-Hydroxyisophthalate

The pathway described above: Toluene degradation - Beutenbergia cavernae
KEGG pathway bcv00623
Class: Metabolism > Xenobiotics biodegradation and metabolism

Related pathways:
  Benzoate degradation; Xylene degradation
